One subsystem of AGORA2 Methylobacterium mesophilicum SR1 6 6, a genome-scale metabolic model of Methylobacterium mesophilicum SR1 6 6, version 2.01: 20 reactions and 19 genes.
Reactions are grouped by the subsystem they have in other AGORA2 strains.

1. L-aspartate oxidase, EC 1.4.3.16
   L-aspartate + Water + O2 => Hydrogen peroxide + Ammonium + Oxaloacetate  (cytoplasm)
   Genes: g.32388.CDS.89

2. L-aspartate oxidase, EC 1.4.3.16
   L-aspartate + Nicotinamide adenine dinucleotide => 2 proton + Iminoaspartate + Nicotinamide adenine dinucleotide - reduced  (cytoplasm)
   Genes: g.32388.CDS.3073

3. quinolinate synthase, EC 4.1.99.-
   Dihydroxyacetone phosphate + Iminoaspartate => 2 Water + hydrogenphosphate + quinolinate(2-)  (cytoplasm)
   Genes: 908290.3.896.peg

4. Nicotinate-Nucleotide Diphosphorylase (Carboxylating), EC 2.4.2.19
   2 proton + 5-Phospho-alpha-D-ribose 1-diphosphate + quinolinate(2-) => Carbon dioxide + Nicotinate D-ribonucleotide + Diphosphate  (cytoplasm)
   Genes: 908290.3.898.peg

5. Nicotinate-Nucleotide Adenylyltransferase, EC 2.7.7.1, 2.7.7.18
   ATP + proton + Nicotinate D-ribonucleotide => Deamino-NAD+ + Diphosphate  (cytoplasm)
   Genes: 908290.3.1696_4.peg

6. NAD synthase (nh3), EC 6.3.1.5, 6.3.5.1
   ATP + Deamino-NAD+ + Ammonium => AMP + proton + Nicotinamide adenine dinucleotide + Diphosphate  (cytoplasm)
   Genes: 908290.3.3580.peg

7. NAD Synthase (Glutamine-Hydrolysing), EC 6.3.5.1
   ATP + Deamino-NAD+ + L-glutamine + Water => AMP + L-glutamate + proton + Nicotinamide adenine dinucleotide + Diphosphate  (cytoplasm)
   Genes: g.32388.CDS.3515

8. Nicotinate-nucleotide dimethylbenzimidazole phosphoribosyltransferase, EC 2.4.2.21
   5,6-Dimethylbenzimidazole + Nicotinate D-ribonucleotide => N1-(5-Phospho-alpha-D-ribosyl)-5,6-dimethylbenzimidazole + proton + Nicotinate  (cytoplasm)
   Genes: g.32388.CDS.5853

9. NAPRTase, EC 2.4.2.11
   proton + Nicotinate + 5-Phospho-alpha-D-ribose 1-diphosphate => Nicotinate D-ribonucleotide + Diphosphate  (cytoplasm)
   Genes: g.32388.CDS.4570

10. nucleotide phosphatase, EC 2.4.2.1
   proton + Nicotinate + alpha-D-Ribose 1-phosphate <=> Nicotinate D-ribonucleoside + hydrogenphosphate  (cytoplasm)
   Genes: g.32388.CDS.3323

11. L-aspartate oxidase, EC 1.4.3.16
   L-aspartate + O2 => Hydrogen peroxide + proton + Iminoaspartate  (cytoplasm)
   Genes: 908290.3.897.peg

12. L-aspartate oxidase, EC 1.4.3.16
   L-aspartate + FMN => Reduced FMN + proton + Iminoaspartate  (cytoplasm)
   Genes: 908290.3.peg.897

13. L-aspartate:nad[c]P+ oxidoreductase (deaminating), EC 1.4.1.21
   L-aspartate + Nicotinamide adenine dinucleotide phosphate => 2 proton + Iminoaspartate + Nicotinamide adenine dinucleotide phosphate - reduced  (cytoplasm)
   Genes: g.32388.CDS.3073

14. NAD Kinase, EC 2.7.1.23
   ATP + Nicotinamide adenine dinucleotide => ADP + proton + Nicotinamide adenine dinucleotide phosphate  (cytoplasm)
   Genes: g.32388.CDS.1166

15. NAD kinase (dTTP), EC 2.7.1.23
   dTTP + Nicotinamide adenine dinucleotide => dTDP + proton + Nicotinamide adenine dinucleotide phosphate  (cytoplasm)
   Genes: g.32388.CDS.1166

16. nicotinamide-nucleotide adenylyltransferase, EC 2.7.7.1, 2.7.7.18
   ATP + proton + NMN => Nicotinamide adenine dinucleotide + Diphosphate  (cytoplasm)
   Genes: g.32388.CDS.1355

17. NMN phosphatase, EC 3.1.3.2
   ADP + proton + NMN => ATP + N-Ribosylnicotinamide  (cytoplasm)
   Genes: g.32388.CDS.3252

18. Purine-Nucleoside Phosphorylase, EC 2.4.2.-, 2.4.2.1
   hydrogenphosphate + N-Ribosylnicotinamide <=> proton + Nicotinamide + alpha-D-Ribose 1-phosphate  (cytoplasm)
   Genes: g.32388.CDS.3323

19. nicotinamidase, EC 3.5.1.19
   Water + Nicotinamide => Nicotinate + Ammonium  (cytoplasm)
   Genes: g.32388.CDS.5441

20. NAD(P) transhydrogenase (B-specific), EC 1.6.1.1
   Nicotinamide adenine dinucleotide + Nicotinamide adenine dinucleotide phosphate - reduced <=> Nicotinamide adenine dinucleotide - reduced + Nicotinamide adenine dinucleotide phosphate  (cytoplasm)
   Genes: g.32388.CDS.414 or g.32388.CDS.739 or g.32388.CDS.829

Genes: g.32388.CDS.89, g.32388.CDS.3073, 908290.3.897.peg, 908290.3.peg.897, g.32388.CDS.1166, 908290.3.3580.peg, g.32388.CDS.3515, g.32388.CDS.4570, g.32388.CDS.1355, g.32388.CDS.3252, g.32388.CDS.5441, 908290.3.1696_4.peg, g.32388.CDS.5853, 908290.3.898.peg, g.32388.CDS.3323, 908290.3.896.peg, g.32388.CDS.414, g.32388.CDS.739, g.32388.CDS.829

Subsystem: NAD metabolism